Coenzyme A biosynthesis in Photobacterium jeanii

Class: Cofactor biosynthesis. Proteins placed by automatic annotation (unreviewed entries).

Sub-pathway: CoA from (R)-pantothenate
Step 1 of 5: pantothenate kinase (EC 2.7.1.33). Genes: coaX (A3K86_10870, A0A178KGW2)
  (R)-pantothenate + ATP = (R)-4'-phosphopantothenate + ADP + H(+) [RHEA:16373]
Step 3 of 5: phosphopantothenoylcysteine decarboxylase (EC 4.1.1.36); phosphopantothenate--cysteine ligase (CTP) (EC 6.3.2.5). Genes: coaBC (A3K86_08650, A0A178KJU0)
  N-[(R)-4-phosphopantothenoyl]-L-cysteine + H(+) = (R)-4'-phosphopantetheine + CO2 [RHEA:16793]
  (R)-4'-phosphopantothenate + L-cysteine + CTP = N-[(R)-4-phosphopantothenoyl]-L-cysteine + CMP + diphosphate + H(+) [RHEA:19397]
Step 4 of 5: pantetheine-phosphate adenylyltransferase (EC 2.7.7.3). Genes: coaD (A3K86_08685, A0A178KID2)
  (R)-4'-phosphopantetheine + ATP + H(+) = 3'-dephospho-CoA + diphosphate [RHEA:19801]
Step 5 of 5: dephospho-CoA kinase (EC 2.7.1.24). Genes: coaE (A3K86_10475, A0A178KIZ7)
  3'-dephospho-CoA + ATP = ADP + CoA + H(+) [RHEA:18245]
